Entner-Doudoroff pathway in Spongiibacter IMCC21906

Genome GCF_001010805.1 (Gammaproteobacteria); 1 of 1 orthologous groups present.

- Eda, 2-keto-3-deoxy-6-phosphogluconate aldolase (COG0800; EC 4.1.2.14): IMCC21906_RS07540 (WP_047011658.1, 205 aa)
